# Folate transport and metabolism - Campylobacter mucosalis
KEGG pathway cmuc04981
Organism: Campylobacter mucosalis (Prokaryotes > Bacteria > Campylobacterota > Campylobacter)
The steps and any description are KEGG's general ones. This genome's genes are matched to them by orthology.
Class: Organismal Systems > Digestive system

[Genes]
* fau (CMCT_0956): 5-formyltetrahydrofolate cycloligase [K01934; EC 6.3.3.2]
* glyA (CMCT_0500): serine hydroxymethyltransferase [K00600; EC 2.1.2.1]
